Organism: Homo sapiens
Evidence: text mining, prediction, high-throughput screens or automatic expansion of pathway diagrams; not curated as such by hand

Text-mined or predicted regulation:
Transcription factors without a cited paper, each regulates transcription of [this gene product]: CEBPA, EGR1, FOXA1, GATA3, HNF4A, STAT1, TFAP2C, TP53 [PAZAR, DoRothEA confidence D]

Intercellular roles and location: intracellular

Target: MROH2B
Identifier: Q7Z745
Protein name: Maestro heat-like repeat-containing protein family member 2B